Nitrogen metabolism - Nitratireductor thuwali
KEGG pathway ntu00910
Organism: Nitratireductor thuwali (Prokaryotes > Bacteria > Alphaproteobacteria > Nitratireductor)
The steps and any description are KEGG's general ones. This genome's genes are matched to them by orthology.
Class: Metabolism > Energy metabolism

## Assimilatory nitrate reduction, nitrate => ammonia (module M00531, complete in this genome)
1. Nitrate <=> Nitrite. Nitrite + Acceptor + H2O <=> Nitrate + Reduced acceptor (R00798, EC 1.7.99.-). Catalysed by assimilatory nitrate reductase catalytic subunit: nasA (NTH_00389).
2. Nitrite => Ammonia. Ammonia + 3 NAD+ + 2 H2O <=> Nitrite + 3 NADH + 3 H+ (R00787, EC 1.7.1.4). Catalysed by nitrite reductase [NAD(P)H] small subunit: nasE (NTH_00390); nitrite reductase [NAD(P)H] large subunit: nasD (NTH_00391). Alternatively: Ammonia + 3 NADP+ + 2 H2O <=> Nitrite + 3 NADPH + 3 H+ (R00789, EC 1.7.1.4). Catalysed by nitrite reductase [NAD(P)H] small subunit: nasE; nitrite reductase [NAD(P)H] large subunit: nasD.

## Further reactions
Ammonia => L-Glutamine. ATP + L-Glutamate + Ammonia <=> ADP + Orthophosphate + L-Glutamine (R00253, EC 6.3.1.2). Catalysed by glutamine synthetase: puuA_1 (NTH_02904), puuA_2 (NTH_02911), ipuC (NTH_03058), glnA_3 (NTH_04121), glnA_4 (NTH_04260).
L-Glutamate <=> Ammonia. L-Glutamate + NAD+ + H2O <=> 2-Oxoglutarate + Ammonia + NADH + H+ (R00243, EC 1.4.1.2). Catalysed by glutamate dehydrogenase: gdhB (NTH_01927).
L-Glutamate <=> Ammonia. L-Glutamate + NADP+ + H2O <=> 2-Oxoglutarate + Ammonia + NADPH + H+ (R00248, EC 1.4.1.13). Catalysed by glutamate synthase (NADPH) large chain: gltB (NTH_01333); glutamate synthase (NADPH) small chain: gltD (NTH_01332).
L-Glutamine => L-Glutamate. 2 L-Glutamate + NADP+ <=> L-Glutamine + 2-Oxoglutarate + NADPH + H+ (R00114, EC 1.4.1.13). Catalysed by glutamate synthase (NADPH) large chain: gltB; glutamate synthase (NADPH) small chain: gltD.
CO2 => HCO3-. HCO3- + H+ <=> CO2 + H2O (R10092, EC 4.2.1.1). Catalysed by carbonic anhydrase: cynT (NTH_01890).
2-Nitropropane => Nitrite. Ethylnitronate + Oxygen + Reduced FMN <=> Acetaldehyde + Nitrite + FMN + H2O (R00025, EC 1.13.12.16). Catalysed by nitronate monooxygenase: NTH_01639.

## Other genes on the map
nrtA_1 (NTH_00394): nitrate/nitrite transport system substrate-binding protein [K15576]
cmpB (NTH_00393): nitrate/nitrite transport system permease protein [K15577]
cmpD_2 (NTH_00392): nitrate/nitrite transport system ATP-binding protein [K15578; EC 7.3.2.4]

## Modules complete in this genome
Assimilatory nitrate reduction, nitrate => ammonia (M00531)
